Valine, leucine and isoleucine degradation in Dietzia timorensis ID05 A0528
Subsystem of EMBL GEMs Dietzia timorensis ID05 A0528, a genome-scale metabolic model of Dietzia timorensis ID05 A0528. It holds 4 reactions and 3 genes.
The model file names no subsystems; reactions are grouped by the subsystem or pathway that their identifiers have in BiGG, VMH, KEGG or MetaCyc, so a group may be only a fragment of its pathway.

1. 2 Methylprop 2 enoyl CoA  2 Methylbut 2 enoyl CoA, EC 4.2.1.17
   H2O + Trans-2-Methylbut-2-enoyl-CoA <=> (S)-3-Hydroxy-2-methylbutyryl-CoA  (cytosol)
   Genes: WP_067474539.1

2. 3 hydroxyacyl CoA dehydrogenase  2 Methylacetoacetyl CoA, EC 1.1.1.35
   NAD+ + (S)-3-Hydroxy-2-methylbutyryl-CoA <=> H+ + NADH + 2-Methyl-3-acetoacetyl-CoA  (cytosol)

3. 2-Methylacetyl-CoA thiolase, EC 2.3.1.9
   CoA + 2-Methyl-3-acetoacetyl-CoA => Acetyl-CoA + Propanoyl-CoA  (cytosol)
   Genes: WP_067471448.1 or WP_067475030.1

4. 2-oxoisovalerate dehydrogenase (acylating; 3-methyl-2-oxopentanoate), EC 1.2.1.25
   (S)-3-Methyl-2-oxopentanoate + CoA + NAD+ => CO2 + NADH + 2-Methylbutanoyl-CoA  (cytosol)

Genes: WP_067474539.1, WP_067471448.1, WP_067475030.1